A KEGG organism pathway
Organism: Eptesicus fuscus (big brown bat) (Eukaryotes > Animals > Mammals > Chiroptera)
Projected from a reference pathway through KEGG orthologs, so not all of it need apply to this organism.

[Reaction sequence 1]
Step 1: L-Ornithine <=> L-Glutamate 5-semialdehyde. L-Ornithine + 2-Oxoglutarate <=> L-Glutamate 5-semialdehyde + L-Glutamate (R00667, EC 2.6.1.13). Catalysed by ornithine--oxo-acid transaminase: OAT (103299311).
Step 2: L-Glutamate 5-semialdehyde <=> (S)-1-Pyrroline-5-carboxylate. L-Glutamate 5-semialdehyde <=> (S)-1-Pyrroline-5-carboxylate + H2O (R03314). Non-enzymatic.
Step 3: (S)-1-Pyrroline-5-carboxylate <=> L-Proline. L-Proline + NAD+ <=> (S)-1-Pyrroline-5-carboxylate + NADH + H+ (R01248, EC 1.5.1.2). Catalysed by pyrroline-5-carboxylate reductase: PYCR2 (103293445), PYCR1 (103298224), PYCR3 (103302713). Alternatively: L-Proline + NADP+ <=> (S)-1-Pyrroline-5-carboxylate + NADPH + H+ (R01251, EC 1.5.1.2). Catalysed by pyrroline-5-carboxylate reductase: PYCR2, PYCR1, PYCR3.
Step 4: L-Proline => (S)-1-Pyrroline-5-carboxylate. L-Proline + Quinone <=> (S)-1-Pyrroline-5-carboxylate + Hydroquinone (R01253, EC 1.5.5.2). Catalysed by proline dehydrogenase: PRODH (103286959).

[Reaction sequence 2]
Step 1: L-Arginine <=> Guanidinoacetate. L-Arginine + Glycine <=> L-Ornithine + Guanidinoacetate (R00565, EC 2.1.4.1). Catalysed by glycine amidinotransferase: GATM (103287391).
Step 2: Guanidinoacetate => Creatine. S-Adenosyl-L-methionine + Guanidinoacetate <=> S-Adenosyl-L-homocysteine + Creatine (R01883, EC 2.1.1.2). Catalysed by guanidinoacetate N-methyltransferase: GAMT (103294304).
Step 3: Creatine => Phosphocreatine. ATP + Creatine <=> ADP + Phosphocreatine (R01881, EC 2.7.3.2). Catalysed by creatine kinase: CKMT1A (103287368), CKB (103301803), CKMT2 (103305237); creatine kinase M-type: CKM (103301390).
Step 4: Phosphocreatine => Creatinine. Phosphocreatine <=> Creatinine + Orthophosphate (R07420). Non-enzymatic.

[Reaction sequence 3]
Step 1: L-Glutamate => L-Glutamyl 5-phosphate. ATP + L-Glutamate <=> ADP + L-Glutamyl 5-phosphate (R00239, EC 2.7.2.11). Catalysed by delta-1-pyrroline-5-carboxylate synthetase: ALDH18A1 (103288425).
Step 2: L-Glutamyl 5-phosphate => L-Glutamate 5-semialdehyde. L-Glutamate 5-semialdehyde + Orthophosphate + NADP+ <=> L-Glutamyl 5-phosphate + NADPH + H+ (R03313, EC 1.2.1.41). Catalysed by delta-1-pyrroline-5-carboxylate synthetase: ALDH18A1.
Step 3: L-Glutamate 5-semialdehyde <=> (S)-1-Pyrroline-5-carboxylate. L-Glutamate 5-semialdehyde <=> (S)-1-Pyrroline-5-carboxylate + H2O (R03314). Non-enzymatic.
Step 4: (S)-1-Pyrroline-5-carboxylate <=> L-Proline. Reaction R01251 (PYCR2, PYCR1, PYCR3), as in step 3 of reaction sequence 1.

[Reaction sequence 4]
Step 1: L-Arginine => L-Ornithine. L-Arginine + H2O <=> L-Ornithine + Urea (R00551, EC 3.5.3.1). Catalysed by arginase: ARG2 (103283637), ARG1 (103305665).
Step 2: L-Ornithine => Putrescine. L-Ornithine <=> Putrescine + CO2 (R00670, EC 4.1.1.17). Catalysed by ornithine decarboxylase: ODC1 (103305593), 114228002, 114228200, 114229894, 129150228, 129150303.

[Reaction sequence 5 (genes listed for only part of it)]
Step 1: Putrescine => N-Acetylputrescine. Reaction R01156. No gene is listed for this step.
Step 2: N-Acetylputrescine => N4-Acetylaminobutanal. N-Acetylputrescine + H2O + Oxygen <=> N4-Acetylaminobutanal + Ammonia + Hydrogen peroxide (R04025, EC 1.4.3.4). Catalysed by monoamine oxidase: MAOB (103296426), MAOA (103296427).
Step 3: N4-Acetylaminobutanal => 4-Acetamidobutanoate. N4-Acetylaminobutanal + NAD+ + H2O <=> 4-Acetamidobutanoate + NADH + H+ (R05050, EC 1.2.1.3). Catalysed by aldehyde dehydrogenase (NAD+): ALDH1B1 (103286412), ALDH2 (103287059), ALDH16A1 (103297631), ALDH3A2 (103299400), 129147175; aldehyde dehydrogenase family 9 member A1: ALDH9A1 (103296559); aldehyde dehydrogenase family 7 member A1: ALDH7A1 (103285942).
Step 4: 4-Acetamidobutanoate => 4-Aminobutanoate. Reaction R01987. No gene is listed for this step.

[Reaction sequence 6 (genes listed for only part of it)]
Step 1: L-Arginine => Agmatine. L-Arginine <=> Agmatine + CO2 (R00566, EC 4.1.1.19). Catalysed by arginine decarboxylase: AZIN2 (103300122).
Step 2: Agmatine => Putrescine. Reaction R01157. No gene is listed for this step.
Step 3: New starting compound: S-Adenosyl-L-methionine => S-Adenosylmethioninamine. S-Adenosyl-L-methionine + H+ <=> S-Adenosylmethioninamine + CO2 (R00178, EC 4.1.1.50). Catalysed by S-adenosylmethionine decarboxylase: 103287526, AMD1 (103301577).
Step 4: S-Adenosylmethioninamine + Putrescine => Spermidine. S-Adenosylmethioninamine + Putrescine <=> 5'-Methylthioadenosine + Spermidine (R01920, EC 2.5.1.16). Catalysed by spermidine synthase: SRM (103295320).

[Further reactions]
- L-Glutamate 5-semialdehyde => L-Glutamate. L-Glutamate 5-semialdehyde + NADP+ + H2O <=> L-Glutamate + NADPH + H+ (R13148, EC 1.2.1.88). Catalysed by 1-pyrroline-5-carboxylate dehydrogenase: ALDH4A1 (103292098), 103293913.
- L-Arginine => N(omega)-Hydroxyarginine. L-Arginine + Oxygen + NADPH + H+ <=> N(omega)-Hydroxyarginine + NADP+ + H2O (R00558, EC 1.14.13.39). Catalysed by nitric-oxide synthase, brain: NOS1 (103287084); nitric-oxide synthase, inducible: NOS2 (103291698); nitric-oxide synthase, endothelial: NOS3 (103301781).
- N(omega)-Hydroxyarginine => Nitric oxide. NADPH + 2 N(omega)-Hydroxyarginine + 2 Oxygen + H+ <=> NADP+ + 2 Nitric oxide + 2 L-Citrulline + 2 H2O (R00111, EC 1.14.13.39). Catalysed by nitric-oxide synthase, brain: NOS1; nitric-oxide synthase, inducible: NOS2; nitric-oxide synthase, endothelial: NOS3.
- 4-Guanidinobutanoate <=> 4-Aminobutanoate. 4-Guanidinobutanoate + H2O <=> 4-Aminobutanoate + Urea (R01990, EC 3.5.3.7). Catalysed by taurocyamine/4-guanidinobutanoate/3-guanidinopropanoate hydrolase: AGMAT (103292029).
- 4-Aminobutanoate => 4-Guanidinobutanoate. L-Arginine + 4-Aminobutanoate <=> L-Ornithine + 4-Guanidinobutanoate (R01989, EC 2.1.4.1). Catalysed by glycine amidinotransferase: GATM.
- 4-Aminobutanoate <=> Homocarnosine. ATP + L-Histidine + 4-Aminobutanoate <=> ADP + Orthophosphate + Homocarnosine (R01991, EC 6.3.2.11). Catalysed by carnosine synthase: CARNS1 (103290925).
- 4-Aminobutanoate => Homocarnosine. Homocarnosine + H2O <=> 4-Aminobutanoate + L-Histidine (R01992, EC 3.4.13.18, 3.4.13.20). Catalysed by beta-Ala-His dipeptidase: CNDP1 (103303420); cytosolic nonspecific dipeptidase: CNDP2 (103303431).
- Putrescine => 4-Aminobutyraldehyde. Putrescine + Oxygen + H2O <=> 4-Aminobutyraldehyde + Ammonia + Hydrogen peroxide (R01151, EC 1.4.3.22). Catalysed by diamine oxidase: 103301763.
- 4-Aminobutyraldehyde => 4-Aminobutanoate. 4-Aminobutyraldehyde + NADP+ + H2O <=> 4-Aminobutanoate + NADPH + H+ (R01986, EC 1.2.1.3). Catalysed by aldehyde dehydrogenase (NAD+): ALDH1B1, ALDH2, ALDH16A1, ALDH3A2, 129147175; aldehyde dehydrogenase family 9 member A1: ALDH9A1; aldehyde dehydrogenase family 7 member A1: ALDH7A1.
- 4-Aminobutyraldehyde => 4-Aminobutanoate. 4-Aminobutyraldehyde + NAD+ + H2O <=> 4-Aminobutanoate + NADH + H+ (R02549, EC 1.2.1.3). Catalysed by aldehyde dehydrogenase (NAD+): ALDH1B1, ALDH2, ALDH16A1, ALDH3A2, 129147175; aldehyde dehydrogenase family 9 member A1: ALDH9A1; aldehyde dehydrogenase family 7 member A1: ALDH7A1.
- Putrescine => N-Acetylputrescine. Acetyl-CoA + Putrescine <=> CoA + N-Acetylputrescine (R01154, EC 2.3.1.57). Catalysed by diamine N-acetyltransferase: 103288935, SAT2 (103296900), 103297890, SAT1 (103304400), 129151778.
- S-Adenosylmethioninamine + Spermidine => Spermine. S-Adenosylmethioninamine + Spermidine <=> 5'-Methylthioadenosine + Spermine (R02869, EC 2.5.1.22). Catalysed by spermine synthase: 103294832, SMS (103297843), 103304817.
- Spermine => Spermidine. Spermine + Oxygen + H2O <=> Spermidine + 3-Aminopropanal + Hydrogen peroxide (R09076, EC 1.5.3.16). Catalysed by spermine oxidase: SMOX (103285645).
- L-Glutamate 5-semialdehyde => L-Glutamate. L-Glutamate 5-semialdehyde + NAD+ + H2O <=> L-Glutamate + NADH + H+ (R00245, EC 1.2.1.88). Catalysed by 1-pyrroline-5-carboxylate dehydrogenase: ALDH4A1, 103293913.
- (S)-1-Pyrroline-5-carboxylate => L-Glutamate. (S)-1-Pyrroline-5-carboxylate + NAD+ + 2 H2O <=> L-Glutamate + NADH + H+ (R00707, EC 1.2.1.88). Catalysed by 1-pyrroline-5-carboxylate dehydrogenase: ALDH4A1, 103293913.
- L-Proline => Hydroxyproline. L-Proline + 2-Oxoglutarate + Oxygen <=> Hydroxyproline + Succinate + CO2 (R01252, EC 1.14.11.2). Catalysed by prolyl 4-hydroxylase: P4HA2 (103286930), P4HA1 (103289475), P4HA3 (103293589).
- Hydroxyproline => L-1-Pyrroline-3-hydroxy-5-carboxylate. Hydroxyproline + Quinone <=> L-1-Pyrroline-3-hydroxy-5-carboxylate + Hydroquinone (R03295, EC 1.5.5.3). Catalysed by hydroxyproline dehydrogenase: PRODH2 (103284519).
- L-1-Pyrroline-3-hydroxy-5-carboxylate => Hydroxyproline. Hydroxyproline + NAD+ <=> L-1-Pyrroline-3-hydroxy-5-carboxylate + NADH + H+ (R03291, EC 1.5.1.2). Catalysed by pyrroline-5-carboxylate reductase: PYCR2, PYCR1, PYCR3.
- L-1-Pyrroline-3-hydroxy-5-carboxylate => Hydroxyproline. Hydroxyproline + NADP+ <=> L-1-Pyrroline-3-hydroxy-5-carboxylate + NADPH + H+ (R03293, EC 1.5.1.2). Catalysed by pyrroline-5-carboxylate reductase: PYCR2, PYCR1, PYCR3.
- L-4-Hydroxyglutamate semialdehyde => L-erythro-4-Hydroxyglutamate. L-erythro-4-Hydroxyglutamate + NADH + H+ <=> L-4-Hydroxyglutamate semialdehyde + NAD+ + H2O (R05051, EC 1.2.1.88). Catalysed by 1-pyrroline-5-carboxylate dehydrogenase: ALDH4A1, 103293913.
- L-erythro-4-Hydroxyglutamate => (4R)-4-Hydroxy-2-oxoglutarate. L-erythro-4-Hydroxyglutamate + 2-Oxoglutarate <=> (4R)-4-Hydroxy-2-oxoglutarate + L-Glutamate (R05052, EC 2.6.1.1). Catalysed by aspartate aminotransferase, cytoplasmic: GOT1 (103288463), GOT1L1 (103290329); aspartate aminotransferase, mitochondrial: GOT2 (103284547).
- (4R)-4-Hydroxy-2-oxoglutarate => Glyoxylate + Pyruvate. (4R)-4-Hydroxy-2-oxoglutarate <=> Pyruvate + Glyoxylate (R00471, EC 4.1.3.16). Catalysed by 4-hydroxy-2-oxoglutarate aldolase: HOGA1 (103288446).
- L-1-Pyrroline-3-hydroxy-5-carboxylate => L-erythro-4-Hydroxyglutamate. L-1-Pyrroline-3-hydroxy-5-carboxylate + NAD+ + 2 H2O <=> L-erythro-4-Hydroxyglutamate + NADH + H+ (R04444, EC 1.2.1.88). Catalysed by 1-pyrroline-5-carboxylate dehydrogenase: ALDH4A1, 103293913.
- L-1-Pyrroline-3-hydroxy-5-carboxylate => L-erythro-4-Hydroxyglutamate. L-1-Pyrroline-3-hydroxy-5-carboxylate + NADP+ + 2 H2O <=> L-erythro-4-Hydroxyglutamate + NADPH + H+ (R04445, EC 1.2.1.88). Catalysed by 1-pyrroline-5-carboxylate dehydrogenase: ALDH4A1, 103293913.
- D-Proline => 1-Pyrroline-2-carboxylate. D-Proline + Oxygen <=> 1-Pyrroline-2-carboxylate + Hydrogen peroxide (R02894, EC 1.4.3.3). Catalysed by D-amino-acid oxidase: DAO (103286898).
- Peptide => L-Proline. Peptide + H2O <=> L-Proline + Peptide (R00135, EC 3.4.11.5). Catalysed by cytosol aminopeptidase: LAP3 (103294474).
- trans-3-Hydroxy-L-proline => 1-Pyrroline-2-carboxylate. trans-3-Hydroxy-L-proline <=> 1-Pyrroline-2-carboxylate + H2O (R04374, EC 4.2.1.77). Catalysed by trans-L-3-hydroxyproline dehydratase: L3HYPDH (103283688).

The pathway described above: Arginine and proline metabolism - Eptesicus fuscus (big brown bat)
KEGG pathway efus00330
Class: Metabolism > Amino acid metabolism

[Modules complete in this genome]
- Polyamine biosynthesis, arginine => ornithine => putrescine (M00134)
- GABA biosynthesis, eukaryotes, putrescine => GABA (M00135)
- Creatine pathway (M00047)
- Proline biosynthesis, glutamate => proline (M00015)
- Proline degradation, proline => glutamate (M00970)
- Proline metabolism (M00972)
